L-proline degradation into L-glutamate in Metarhizium acridum CQMa 102

Class: Amino-acid degradation. Proteins placed by automatic annotation (unreviewed entries).

Sub-pathway: L-glutamate from L-proline
Step 2 of 2: L-glutamate gamma-semialdehyde dehydrogenase (EC 1.2.1.88). Genes: MAC_05306 (E9E608)
  L-glutamate 5-semialdehyde + NAD(+) + H2O = L-glutamate + NADH + 2 H(+) [RHEA:30235]
